Genes associated with the development of rheumatoid arthritis
Organism: Gallus gallus. WikiPathways WP5033.
This pathway was inferred from Homo sapiens pathway WP5033.gpml (WP5033_r141760) with a 94.0% conversion rate.
Classified as: B cell; disease pathway; rheumatoid arthritis; T cell

Some initial seed info about rheumatoid arthritis and the four genes that may be involved in the disease. Of these, the cited literature is not clear about the role (if any) of PADI4.


Also drawn, without a connecting line: TRAF1; BLK; HLA-DRB1; PTPN22 {R620W, -1123G>C}; IL6ST; CD40; CIITA; STAT4; PADI1 {C17336144T}; CTLA4; FCRL4; CCR6; SLC22A4; CD244; IRF5; PHF19; IL2RA; ITGAV

Gene products (17): FCRL4, PHF19, PTPN22, CIITA, TRAF1, SLC22A4, PADI1, IL6ST, STAT4, BLK, CD40, CD244, IRF5, CTLA4, CCR6, IL2RA, ITGAV

Linked pathways: Chronic inflammation; Citrullination
Diagram labels: B cells; Cytokines; Other; T cells
Notes on components:
- PHF19: rs1953126 associated with RA
- IL2RA: rs1953126 associated with RA
- ITGAV: rs1953126 associated with RA
Literature for components:
- FCRL4: PMID 18087673
- PTPN22 {R620W, -1123G>C}: PMID 15208781, 16175503
- CIITA: PMID 15821736
- TRAF1: PMID 25167330
- SLC22A4: PMID 18087673
- HLA-DRB1: PMID 17010589, 2446635
- PADI1 {C17336144T}: PMID 15731287, 12833157, 15485997
- IL6ST: PMID 25167330
- STAT4: PMID 25167330
- BLK: PMID 25167330
- CD40: PMID 25167330
- CD244: PMID 25167330
- IRF5: PMID 25167330
- CTLA4: PMID 25167330
- CCR6: PMID 25167330
References:
- Firestein GS (2014) The disease formerly known as rheumatoid arthritis. Arthritis Res Ther. PMID 25167330
- Viken MK et al. (2007) The PTPN22 promoter polymorphism -1123G>C association cannot be distinguished from the 1858C>T association in a Norwegian rheumatoidarthritis material. Tissue Antigens. PMID 17661906
- Gregersen PK (2005) Pathways to gene identification in rheumatoid arthritis: PTPN22 and beyond. Immunol Rev. PMID 15790351
- van Oene M et al. (2005) Association of the lymphoid tyrosine phosphatase R620W variant with rheumatoid arthritis, but not Crohn's disease, in Canadian populations. Arthritis Rheum. PMID 15986374
- Caponi L et al. (2005) A family based study shows no association between rheumatoid arthritis and the PADI4 gene in a white French population. Ann Rheum Dis. PMID 15485997
- Barton A et al. (2005) Investigation of polymorphisms in the PADI4 gene in determining severity of inflammatory polyarthritis. Ann Rheum Dis. PMID 15731287
- Swanberg M et al. (2005) MHC2TA is associated with differential MHC molecule expression and susceptibility to rheumatoid arthritis, multiple sclerosis and myocardial infarction. Nat Genet. PMID 15821736
- Klareskog L et al. (2006) Genes, environment and immunity in the development of rheumatoid arthritis. Curr Opin Immunol. PMID 17010589
- Suzuki A et al. (2003) Functional haplotypes of PADI4, encoding citrullinating enzyme peptidylarginine deiminase 4, are associated with rheumatoid arthritis. Nat Genet. PMID 12833157
- Carlton VE et al. (2005) PTPN22 genetic variation: evidence for multiple variants associated with rheumatoid arthritis. Am J Hum Genet. PMID 16175503
- Takata Y et al. (2008) Replication of reported genetic associations of PADI4, FCRL3, SLC22A4 and RUNX1 genes with rheumatoid arthritis: results of an independent Japanese population and evidence from meta-analysis of East Asian studies. J Hum Genet. PMID 18087673
- Gregersen PK et al. (1987) The shared epitope hypothesis. An approach to understanding the molecular genetics of susceptibility to rheumatoid arthritis. Arthritis Rheum. PMID 2446635
- Silman AJ et al. (1993) Twin concordance rates for rheumatoid arthritis: results from a nationwide study. Br J Rheumatol. PMID 8402000
- Begovich AB et al. (2004) A missense single-nucleotide polymorphism in a gene encoding a protein tyrosine phosphatase (PTPN22) is associated with rheumatoid arthritis. Am J Hum Genet. PMID 15208781